One subsystem of AGORA2 Desulfovibrio legallii KHC7, a genome-scale metabolic model of Desulfovibrio legallii KHC7, version 2.01: 109 reactions and 8 genes.

1. 2-methylpropionyl-ACPmalonyl-[acyl-carrier-protein] C-acyltransferase (decarboxylating), EC 2.3.1.41
   2-methylpropionyl-ACP,isobutyryl-ACP + H+ + Malonyl-[acyl-carrier protein] => 4-methyl-3-oxo-pentanoyl-ACP + acyl carrier protein + CO2  (cytosol)
   Genes: BLS55_RS07680 and BLS55_RS07665

2. 4-methyl-3-oxo-pentanoyl-ACPNADP+ oxidoreductase, EC 1.1.1.100
   4-methyl-3-oxo-pentanoyl-ACP + H+ + NADPH <=> 4-methyl-3-hydroxy-pentanoyl-ACP + NADP+  (cytosol)
   Genes: BLS55_RS02335 or BLS55_RS04970 or BLS55_RS07670

3. 3-methylbutanoyl-ACPmalonyl-[acyl-carrier-protein] C-acyltransferase (decarboxylating), EC 2.3.1.41
   3-methylbutanoyl-ACP,isovaleryl-ACP + H+ + Malonyl-[acyl-carrier protein] => 5-methyl-3-oxo-hexanoyl-ACP + acyl carrier protein + CO2  (cytosol)
   Genes: BLS55_RS07680 and BLS55_RS07665

4. 5-methyl-3-oxo-hexanoyl-ACPNADP+ oxidoreductase, EC 1.1.1.100
   5-methyl-3-oxo-hexanoyl-ACP + H+ + NADPH <=> 5-methyl-3-hydroxy-hexanoyl-ACP + NADP+  (cytosol)
   Genes: BLS55_RS02335 or BLS55_RS07670 or BLS55_RS04970

5. 5-methyl-3-hydroxy-hexanoyl-ACP hydro-lyase, EC 4.2.1.59
   5-methyl-3-hydroxy-hexanoyl-ACP => 5-methyl-trans-hex-2-enoyl-ACP + H2O  (cytosol)

6. 5-methyl-trans-hex-2-enoyl-ACPNAD+ oxidoreductase (A-specific), EC 1.3.1.9
   5-methyl-trans-hex-2-enoyl-ACP + H+ + NADH => 5-methyl-hexanoyl-ACP + NAD+  (cytosol)
   Genes: BLS55_RS04035

7. 5-methyl-hexanoyl-ACPmalonyl-[acyl-carrier-protein] C-acyltransferase (decarboxylating), EC 2.3.1.41
   5-methyl-hexanoyl-ACP + H+ + Malonyl-[acyl-carrier protein] => 7-methyl-3-oxo-octanoyl-ACP + acyl carrier protein + CO2  (cytosol)
   Genes: BLS55_RS07665 and BLS55_RS07680

8. 7-methyl-3-oxo-octanoyl-ACPNADP+ oxidoreductase, EC 1.1.1.100
   7-methyl-3-oxo-octanoyl-ACP + H+ + NADPH <=> 7-methyl-3-hydroxy-octanoyl-ACP + NADP+  (cytosol)
   Genes: BLS55_RS02335 or BLS55_RS07670 or BLS55_RS04970

9. 7-methyl-3-hydroxy-octanoyl-ACP hydro-lyase, EC 4.2.1.59
   7-methyl-3-hydroxy-octanoyl-ACP => 7-methyl-trans-oct-2-enoyl-ACP + H2O  (cytosol)

10. 7-methyl-trans-oct-2-enoyl-ACPNAD+ oxidoreductase (A-specific), EC 1.3.1.9
   7-methyl-trans-oct-2-enoyl-ACP + H+ + NADH => 7-methyl-octanoyl-ACP + NAD+  (cytosol)
   Genes: BLS55_RS04035

11. 7-methyl-octanoyl-ACPmalonyl-[acyl-carrier-protein] C-acyltransferase (decarboxylating), EC 2.3.1.41
   7-methyl-octanoyl-ACP + H+ + Malonyl-[acyl-carrier protein] => 9-methyl-3-oxo-decanoyl-ACP + acyl carrier protein + CO2  (cytosol)
   Genes: BLS55_RS07665 and BLS55_RS07680

12. 9-methyl-3-oxo-decanoyl-ACPNADP+ oxidoreductase, EC 1.1.1.100
   9-methyl-3-oxo-decanoyl-ACP + H+ + NADPH <=> 9-methyl-3-hydroxy-decanoyl-ACP + NADP+  (cytosol)
   Genes: BLS55_RS02335 or BLS55_RS07670 or BLS55_RS04970

13. 9-methyl-3-hydroxy-decanoyl-ACP hydro-lyase, EC 4.2.1.59
   9-methyl-3-hydroxy-decanoyl-ACP => 9-methyl-trans-dec-2-enoyl-ACP + H2O  (cytosol)

14. 9-methyl-trans-dec-2-enoyl-ACPNAD+ oxidoreductase (A-specific), EC 1.3.1.9
   9-methyl-trans-dec-2-enoyl-ACP + H+ + NADH => 9-methyl-decanoyl-ACP + NAD+  (cytosol)
   Genes: BLS55_RS04035

15. 9-methyl-decanoyl-ACPmalonyl-[acyl-carrier-protein] C-acyltransferase (decarboxylating), EC 2.3.1.41
   9-methyl-decanoyl-ACP + H+ + Malonyl-[acyl-carrier protein] => 11-methyl-3-oxo-dodecanoyl-ACP + acyl carrier protein + CO2  (cytosol)
   Genes: BLS55_RS07665 and BLS55_RS07680

16. 11-methyl-3-oxo-dodecanoyl-ACPNADP+ oxidoreductase, EC 1.1.1.100
   11-methyl-3-oxo-dodecanoyl-ACP + H+ + NADPH <=> 11-methyl-3-hydroxy-dodecanoyl-ACP + NADP+  (cytosol)
   Genes: BLS55_RS07670 or BLS55_RS04970 or BLS55_RS02335

17. 11-methyl-3-hydroxy-dodecanoyl-ACP hydro-lyase, EC 4.2.1.59
   11-methyl-3-hydroxy-dodecanoyl-ACP => 11-methyl-trans-dodec-2-enoyl-ACP + H2O  (cytosol)

18. 11-methyl-trans-dodec-2-enoyl-ACPNAD+ oxidoreductase (A-specific), EC 1.3.1.9
   11-methyl-trans-dodec-2-enoyl-ACP + H+ + NADH => 11-methyl-dodecanoyl-ACP + NAD+  (cytosol)
   Genes: BLS55_RS04035

19. 11-methyl-dodecanoyl-ACPmalonyl-[acyl-carrier-protein] C-acyltransferase (decarboxylating), EC 2.3.1.41
   11-methyl-dodecanoyl-ACP + H+ + Malonyl-[acyl-carrier protein] => 13-methyl-3-oxo-tetra-decanoyl-ACP + acyl carrier protein + CO2  (cytosol)
   Genes: BLS55_RS07680 and BLS55_RS07665

20. 13-methyl-3-oxo-tetra-decanoyl-ACPNADP+ oxidoreductase, EC 1.1.1.100
   13-methyl-3-oxo-tetra-decanoyl-ACP + H+ + NADPH <=> 13-methyl-3-hydroxy-tetra-decanoyl-ACP + NADP+  (cytosol)
   Genes: BLS55_RS02335 or BLS55_RS07670 or BLS55_RS04970

21. 13-methyl-3-hydroxy-tetra-decanoyl-ACP hydro-lyase, EC 4.2.1.59
   13-methyl-3-hydroxy-tetra-decanoyl-ACP => 13-methyl-trans-tetra-dec-2-enoyl-ACP + H2O  (cytosol)

22. 13-methyl-trans-tetra-dec-2-enoyl-ACPNAD+ oxidoreductase (A-specific), EC 1.3.1.9
   13-methyl-trans-tetra-dec-2-enoyl-ACP + H+ + NADH => 13-methyl-tetra-decanoyl-ACP + NAD+  (cytosol)
   Genes: BLS55_RS04035

23. 13-methyl-tetra-decanoyl-ACPmalonyl-[acyl-carrier-protein] C-acyltransferase (decarboxylating), EC 2.3.1.41
   13-methyl-tetra-decanoyl-ACP + H+ + Malonyl-[acyl-carrier protein] => 15-methyl-3-oxo-hexa-decanoyl-ACP + acyl carrier protein + CO2  (cytosol)
   Genes: BLS55_RS07665 and BLS55_RS07680

24. 15-methyl-3-oxo-hexa-decanoyl-ACPNADP+ oxidoreductase, EC 1.1.1.100
   15-methyl-3-oxo-hexa-decanoyl-ACP + H+ + NADPH <=> 15-methyl-3-hydroxy-hexa-decanoyl-ACP + NADP+  (cytosol)
   Genes: BLS55_RS02335 or BLS55_RS07670 or BLS55_RS04970

25. 15-methyl-3-hydroxy-hexa-decanoyl-ACP hydro-lyase, EC 4.2.1.59
   15-methyl-3-hydroxy-hexa-decanoyl-ACP => 15-methyl-trans-hexa-dec-2-enoyl-ACP + H2O  (cytosol)

26. 15-methyl-trans-hexa-dec-2-enoyl-ACPNAD+ oxidoreductase (A-specific), EC 1.3.1.9
   15-methyl-trans-hexa-dec-2-enoyl-ACP + H+ + NADH => 15-methyl-hexa-decanoyl-ACP + NAD+  (cytosol)
   Genes: BLS55_RS04035

27. 4-methyl-3-oxo-hexanoyl-ACPmalonyl-[acyl-carrier-protein] C-acyltransferase (decarboxylating), EC 2.3.1.41
   2-methylbutanoyl-ACP,2-methylbutyryl-ACP + H+ + Malonyl-[acyl-carrier protein] => 4-methyl-3-oxo-hexanoyl-ACP + acyl carrier protein + CO2  (cytosol)
   Genes: BLS55_RS07665 and BLS55_RS07680

28. 4-methyl-3-oxo-hexanoyl-ACPNADP+ oxidoreductase, EC 1.1.1.100
   4-methyl-3-oxo-hexanoyl-ACP + H+ + NADPH <=> 4-methyl-3-hydroxy-hexanoyl-ACP + NADP+  (cytosol)
   Genes: BLS55_RS07670 or BLS55_RS04970 or BLS55_RS02335

29. 4-methyl-3-hydroxy-hexanoyl-ACP hydro-lyase, EC 4.2.1.59
   4-methyl-3-hydroxy-hexanoyl-ACP => 4-methyl-trans-hex-2-enoyl-ACP + H2O  (cytosol)

30. 4-methyl-trans-hex-2-enoyl-ACPNAD+ oxidoreductase (A-specific), EC 1.3.1.9
   4-methyl-trans-hex-2-enoyl-ACP + H+ + NADH => 4-methyl-hexanoyl-ACP + NAD+  (cytosol)
   Genes: BLS55_RS04035

31. 4-methyl-hexanoyl-ACPmalonyl-[acyl-carrier-protein] C-acyltransferase (decarboxylating), EC 2.3.1.41
   4-methyl-hexanoyl-ACP + H+ + Malonyl-[acyl-carrier protein] => 6-methyl-3-oxo-octanoyl-ACP + acyl carrier protein + CO2  (cytosol)
   Genes: BLS55_RS07680 and BLS55_RS07665

32. 6-methyl-3-oxo-octanoyl-ACPNADP+ oxidoreductase, EC 1.1.1.100
   6-methyl-3-oxo-octanoyl-ACP + H+ + NADPH <=> 6-methyl-3-hydroxy-octanoyl-ACP + NADP+  (cytosol)
   Genes: BLS55_RS02335 or BLS55_RS04970 or BLS55_RS07670

33. 6-methyl-3-hydroxy-octanoyl-ACP hydro-lyase, EC 4.2.1.59
   6-methyl-3-hydroxy-octanoyl-ACP => 6-methyl-trans-oct-2-enoyl-ACP + H2O  (cytosol)

34. 6-methyl-trans-oct-2-enoyl-ACPNAD+ oxidoreductase (A-specific), EC 1.3.1.9
   6-methyl-trans-oct-2-enoyl-ACP + H+ + NADH => 6-methyl-octanoyl-ACP + NAD+  (cytosol)
   Genes: BLS55_RS04035

35. 6-methyl-octanoyl-ACPmalonyl-[acyl-carrier-protein] C-acyltransferase (decarboxylating), EC 2.3.1.41
   6-methyl-octanoyl-ACP + H+ + Malonyl-[acyl-carrier protein] => 8-methyl-3-oxo-decanoyl-ACP + acyl carrier protein + CO2  (cytosol)
   Genes: BLS55_RS07665 and BLS55_RS07680

36. 8-methyl-3-oxo-decanoyl-ACPNADP+ oxidoreductase, EC 1.1.1.100
   8-methyl-3-oxo-decanoyl-ACP + H+ + NADPH <=> 8-methyl-3-hydroxy-decanoyl-ACP + NADP+  (cytosol)
   Genes: BLS55_RS07670 or BLS55_RS04970 or BLS55_RS02335

37. 8-methyl-3-hydroxy-decanoyl-ACP hydro-lyase, EC 4.2.1.59
   8-methyl-3-hydroxy-decanoyl-ACP => 8-methyl-trans-dec-2-enoyl-ACP + H2O  (cytosol)

38. 8-methyl-trans-dec-2-enoyl-ACPNAD+ oxidoreductase (A-specific), EC 1.3.1.9
   8-methyl-trans-dec-2-enoyl-ACP + H+ + NADH => 8-methyl-decanoyl-ACP + NAD+  (cytosol)
   Genes: BLS55_RS04035

39. 8-methyl-decanoyl-ACPmalonyl-[acyl-carrier-protein] C-acyltransferase (decarboxylating), EC 2.3.1.41
   8-methyl-decanoyl-ACP + H+ + Malonyl-[acyl-carrier protein] => 10-methyl-3-oxo-dodecanoyl-ACP + acyl carrier protein + CO2  (cytosol)
   Genes: BLS55_RS07665 and BLS55_RS07680

40. 10-methyl-3-oxo-dodecanoyl-ACPNADP+ oxidoreductase, EC 1.1.1.100
   10-methyl-3-oxo-dodecanoyl-ACP + H+ + NADPH <=> 10-methyl-3-hydroxy-dodecanoyl-ACP + NADP+  (cytosol)
   Genes: BLS55_RS02335 or BLS55_RS07670 or BLS55_RS04970

41. 10-methyl-3-hydroxy-dodecanoyl-ACP hydro-lyase, EC 4.2.1.59
   10-methyl-3-hydroxy-dodecanoyl-ACP => 10-methyl-trans-dodec-2-enoyl-ACP + H2O  (cytosol)

42. 10-methyl-trans-dodec-2-enoyl-ACPNAD+ oxidoreductase (A-specific), EC 1.3.1.9
   10-methyl-trans-dodec-2-enoyl-ACP + H+ + NADH => 10-methyl-dodecanoyl-ACP + NAD+  (cytosol)
   Genes: BLS55_RS04035

43. 10-methyl-dodecanoyl-ACPmalonyl-[acyl-carrier-protein] C-acyltransferase (decarboxylating), EC 2.3.1.41
   10-methyl-dodecanoyl-ACP + H+ + Malonyl-[acyl-carrier protein] => 12-methyl-3-oxo-tetra-decanoyl-ACP + acyl carrier protein + CO2  (cytosol)
   Genes: BLS55_RS07665 and BLS55_RS07680

44. 12-methyl-3-oxo-tetra-decanoyl-ACPNADP+ oxidoreductase, EC 1.1.1.100
   12-methyl-3-oxo-tetra-decanoyl-ACP + H+ + NADPH <=> 12-methyl-3-hydroxy-tetra-decanoyl-ACP + NADP+  (cytosol)
   Genes: BLS55_RS04970 or BLS55_RS07670 or BLS55_RS02335

45. 12-methyl-3-hydroxy-tetra-decanoyl-ACP hydro-lyase, EC 4.2.1.59
   12-methyl-3-hydroxy-tetra-decanoyl-ACP => 12-methyl-trans-tetra-dec-2-enoyl-ACP + H2O  (cytosol)

46. 12-methyl-trans-tetra-dec-2-enoyl-ACPNAD+ oxidoreductase (A-specific), EC 1.3.1.9
   12-methyl-trans-tetra-dec-2-enoyl-ACP + H+ + NADH => 12-methyl-tetra-decanoyl-ACP + NAD+  (cytosol)
   Genes: BLS55_RS04035

47. 12-methyl-tetra-decanoyl-ACPmalonyl-[acyl-carrier-protein] C-acyltransferase (decarboxylating), EC 2.3.1.41
   12-methyl-tetra-decanoyl-ACP + H+ + Malonyl-[acyl-carrier protein] => 14-methyl-3-oxo-hexa-decanoyl-ACP + acyl carrier protein + CO2  (cytosol)
   Genes: BLS55_RS07665 and BLS55_RS07680

48. 14-methyl-3-oxo-hexa-decanoyl-ACPNADP+ oxidoreductase, EC 1.1.1.100
   14-methyl-3-oxo-hexa-decanoyl-ACP + H+ + NADPH <=> 14-methyl-3-hydroxy-hexa-decanoyl-ACP + NADP+  (cytosol)
   Genes: BLS55_RS02335 or BLS55_RS07670 or BLS55_RS04970

49. 14-methyl-3-hydroxy-hexa-decanoyl-ACP hydro-lyase, EC 4.2.1.59
   14-methyl-3-hydroxy-hexa-decanoyl-ACP => 14-methyl-trans-hexa-dec-2-enoyl-ACP + H2O  (cytosol)

50. 14-methyl-trans-hexa-dec-2-enoyl-ACPNAD+ oxidoreductase (A-specific), EC 1.3.1.9
   14-methyl-trans-hexa-dec-2-enoyl-ACP + H+ + NADH => 14-methyl-hexa-decanoyl-ACP + NAD+  (cytosol)
   Genes: BLS55_RS04035

51. 10-methyl-trans-undec-2-enoyl-ACPNAD+ oxidoreductase (A-specific), EC 1.3.1.9
   10-methyl-trans-undec-2-enoyl-ACP + H+ + NADH => 10-methyl-undecanoyl-ACP + NAD+  (cytosol)
   Genes: BLS55_RS04035

52. 10-methyl-undecanoyl-ACPmalonyl-[acyl-carrier-protein] C-acyltransferase (decarboxylating), EC 2.3.1.41
   10-methyl-undecanoyl-ACP + H+ + Malonyl-[acyl-carrier protein] => 12-methyl-3-oxo-tridecanoyl-ACP + acyl carrier protein + CO2  (cytosol)
   Genes: BLS55_RS07665 and BLS55_RS07680

53. 12-methyl-3-oxo-tridecanoyl-ACPNADP+ oxidoreductase, EC 1.1.1.100
   12-methyl-3-oxo-tridecanoyl-ACP + H+ + NADPH <=> 12-methyl-3-hydroxy-tridecanoyl-ACP + NADP+  (cytosol)
   Genes: BLS55_RS02335 or BLS55_RS07670 or BLS55_RS04970

54. 12-methyl-trans-tridec-2-enoyl-ACPNAD+ oxidoreductase (A-specific), EC 1.3.1.9
   12-methyl-trans-tridec-2-enoyl-ACP + H+ + NADH => 12-methyl-tridecanoyl-ACP + NAD+  (cytosol)
   Genes: BLS55_RS04035

55. 12-methyl-tridecanoyl-ACPmalonyl-[acyl-carrier-protein] C-acyltransferase (decarboxylating), EC 2.3.1.41
   12-methyl-tridecanoyl-ACP + H+ + Malonyl-[acyl-carrier protein] => 14-methyl-3-oxo-pentadecanoyl-ACP + acyl carrier protein + CO2  (cytosol)
   Genes: BLS55_RS07665 and BLS55_RS07680

56. 14-methyl-3-oxo-pentadecanoyl-ACPNADP+ oxidoreductase, EC 1.1.1.100
   14-methyl-3-oxo-pentadecanoyl-ACP + H+ + NADPH <=> 14-methyl-3-hydroxy-pentadecanoyl-ACP + NADP+  (cytosol)
   Genes: BLS55_RS02335 or BLS55_RS07670 or BLS55_RS04970

57. 14-methyl-trans-pentadec-2-enoyl-ACPNAD+ oxidoreductase (A-specific), EC 1.3.1.9
   14-methyl-trans-pentadec-2-enoyl-ACP + H+ + NADH => 14-methyl-pentadecanoyl-ACP + NAD+  (cytosol)
   Genes: BLS55_RS04035

58. 4-methyl-trans-pent-2-enoyl-ACPNAD+ oxidoreductase (A-specific), EC 1.3.1.9
   4-methyl-trans-pent-2-enoyl-ACP + H+ + NADH => 4-methyl-pentanoyl-ACP + NAD+  (cytosol)
   Genes: BLS55_RS04035

59. 4-methyl-pentanoyl-ACPmalonyl-[acyl-carrier-protein] C-acyltransferase (decarboxylating), EC 2.3.1.41
   4-methyl-pentanoyl-ACP + H+ + Malonyl-[acyl-carrier protein] => 6-methyl-3-oxo-heptanoyl-ACP + acyl carrier protein + CO2  (cytosol)
   Genes: BLS55_RS07680 and BLS55_RS07665

60. 6-methyl-3-oxo-heptanoyl-ACPNADP+ oxidoreductase, EC 1.1.1.100
   6-methyl-3-oxo-heptanoyl-ACP + H+ + NADPH <=> 6-methyl-3-hydroxy-heptanoyl-ACP + NADP+  (cytosol)
   Genes: BLS55_RS07670 or BLS55_RS04970 or BLS55_RS02335

61. 6-methyl-trans-hept-2-enoyl-ACPNAD+ oxidoreductase (A-specific), EC 1.3.1.9
   6-methyl-trans-hept-2-enoyl-ACP + H+ + NADH => 6-methyl-heptanoyl-ACP + NAD+  (cytosol)
   Genes: BLS55_RS04035

62. 6-methyl-heptanoyl-ACPmalonyl-[acyl-carrier-protein] C-acyltransferase (decarboxylating), EC 2.3.1.41
   6-methyl-heptanoyl-ACP + H+ + Malonyl-[acyl-carrier protein] => 8-methyl-3-oxo-nonanoyl-ACP + acyl carrier protein + CO2  (cytosol)
   Genes: BLS55_RS07665 and BLS55_RS07680

63. 8-methyl-3-oxo-nonanoyl-ACPNADP+ oxidoreductase, EC 1.1.1.100
   8-methyl-3-oxo-nonanoyl-ACP + H+ + NADPH <=> 8-methyl-3-hydroxy-nonanoyl-ACP + NADP+  (cytosol)
   Genes: BLS55_RS07670 or BLS55_RS04970 or BLS55_RS02335

64. 8-methyl-trans-non-2-enoyl-ACPNAD+ oxidoreductase (A-specific), EC 1.3.1.9
   8-methyl-trans-non-2-enoyl-ACP + H+ + NADH => 8-methyl-nonanoyl-ACP + NAD+  (cytosol)
   Genes: BLS55_RS04035

65. 8-methyl-nonanoyl-ACPmalonyl-[acyl-carrier-protein] C-acyltransferase (decarboxylating), EC 2.3.1.41
   8-methyl-nonanoyl-ACP + H+ + Malonyl-[acyl-carrier protein] => 10-methyl-3-oxo-undecanoyl-ACP + acyl carrier protein + CO2  (cytosol)
   Genes: BLS55_RS07665 and BLS55_RS07680

66. 10-methyl-3-oxo-undecanoyl-ACPNADP+ oxidoreductase, EC 1.1.1.100
   10-methyl-3-oxo-undecanoyl-ACP + H+ + NADPH <=> 10-methyl-3-hydroxy-undecanoyl-ACP + NADP+  (cytosol)
   Genes: BLS55_RS02335 or BLS55_RS07670 or BLS55_RS04970

67. Fatty-Acid- Coenzyme A Ligase (Tetradecanoate), EC 6.2.1.3
   ATP + CoA + tetradecanoate (n-C14:0) => AMP + Diphosphate + Tetradecanoyl-CoA (n-C14:0CoA)  (cytosol)
   Genes: BLS55_RS05040 or BLS55_RS04850

68. C160 Fatty Acid Activation, EC 6.2.1.3
   ATP + CoA + Hexadecanoate (n-C16:0) => AMP + Palmitoyl-CoA (n-C16:0CoA) + Diphosphate  (cytosol)
   Genes: BLS55_RS04850 or BLS55_RS05040

69. Fatty-Acid- Coenzyme A Ligase (Hexadecenoate)
   ATP + CoA + Hexadecenoate (n-C16:1) <=> AMP + Hexadecenoyl-CoA (n-C16:1CoA) + Diphosphate  (cytosol)
   Genes: BLS55_RS04850 or BLS55_RS05040

70. C180 Fatty Acid Activation, EC 6.2.1.3
   ATP + CoA + octadecanoate (n-C18:0) => AMP + Diphosphate + Stearoyl-CoA (n-C18:0CoA)  (cytosol)
   Genes: BLS55_RS04850 or BLS55_RS05040

71. C181 Fatty Acid Activation, EC 6.2.1.3
   ATP + CoA + octadecenoate (n-C18:1) => AMP + Octadecenoyl-CoA (n-C18:1CoA) + Diphosphate  (cytosol)
   Genes: BLS55_RS05040 or BLS55_RS04850

72. fatty-acid--CoA ligase (ANTEISO15), EC 6.2.1.3
   ATP + CoA + Fatty acid (Anteiso-C15:0) <=> fa4coa,Anteiso-C15:0 CoA Anteisopentadecanoyl-CoA + AMP + Diphosphate  (cytosol)
   Genes: BLS55_RS05040 or BLS55_RS04850

73. fatty-acid--CoA ligase (ANTEISO17), EC 6.2.1.3
   ATP + CoA + Fatty acid (Anteiso-C17:0) <=> fa12coa,Anteiso-C17:0 CoA Anteisoheptadecanoyl-CoA + AMP + Diphosphate  (cytosol)
   Genes: BLS55_RS05040 or BLS55_RS04850

74. fatty-acid--CoA ligase (ISO14), EC 6.2.1.3
   ATP + CoA + Fatty acid (Iso-C14:0) <=> AMP + fa1coa,Iso-C14:0 CoA Isotetradecanoyl-CoA + Diphosphate  (cytosol)
   Genes: BLS55_RS04850 or BLS55_RS05040

75. fatty-acid--CoA ligase (ISO15), EC 6.2.1.3
   ATP + CoA + Fatty acid (Iso-C15:0) <=> AMP + fa3coa,Iso-C15:0 CoA Isopentadecanoyl-CoA + Diphosphate  (cytosol)
   Genes: BLS55_RS05040 or BLS55_RS04850

76. fatty-acid--CoA ligase (ISO16), EC 6.2.1.3
   ATP + CoA + Fatty acid (iso-C16:0) <=> AMP + fa6coa,Iso-C16:0 CoA Isohexadecanoyl-CoA + Diphosphate  (cytosol)
   Genes: BLS55_RS05040 or BLS55_RS04850

77. fatty-acid--CoA ligase (ISO17), EC 6.2.1.3
   ATP + CoA + Fatty acid (Iso-C17:0) <=> AMP + fa11coa, Iso-C17:0 CoA Isoheptadecanoyl-CoA + Diphosphate  (cytosol)
   Genes: BLS55_RS04850 or BLS55_RS05040

78. beta-ketoacyl-ACP synthase, EC 2.3.1.41
   Acetyl-ACP + H+ + Malonyl-[acyl-carrier protein] => acyl carrier protein + Acetoacetyl-ACP + CO2  (cytosol)
   Genes: BLS55_RS07680 and BLS55_RS07665

79. 3-oxoacyl-[acyl-carrier-protein] reductase (n-C4:0), EC 1.1.1.100
   Acetoacetyl-ACP + H+ + NADPH <=> (3R)-3-Hydroxyacyl-[acyl-carrier protein] + NADP+  (cytosol)
   Genes: BLS55_RS02335 or BLS55_RS04970 or BLS55_RS07670

80. 3-hydroxyacyl-[acyl-carrier-protein] dehydratase (n-C4:0), EC 4.2.1.59
   (3R)-3-Hydroxyacyl-[acyl-carrier protein] => But-2-enoyl-[acyl-carrier protein] + H2O  (cytosol)

81. enoyl-[acyl-carrier-protein] reductase (NADH) (n-C4:0), EC 1.3.1.9
   But-2-enoyl-[acyl-carrier protein] + H+ + NADH => Butyryl-ACP (n-C4:0ACP) + NAD+  (cytosol)
   Genes: BLS55_RS04035

82. 3-oxoacyl-[acyl-carrier-protein] synthase (n-C6:0), EC 2.3.1.41
   Butyryl-ACP (n-C4:0ACP) + H+ + Malonyl-[acyl-carrier protein] => 3-Oxohexanoyl-[acyl-carrier protein] + acyl carrier protein + CO2  (cytosol)
   Genes: BLS55_RS07680 and BLS55_RS07665

83. 3-oxoacyl-[acyl-carrier-protein] reductase (n-C6:0), EC 1.1.1.100
   3-Oxohexanoyl-[acyl-carrier protein] + H+ + NADPH <=> (R)-3-Hydroxyhexanoyl-[acyl-carrier protein] + NADP+  (cytosol)
   Genes: BLS55_RS02335 or BLS55_RS04970 or BLS55_RS07670

84. 3-hydroxyacyl-[acyl-carrier-protein] dehydratase (n-C6:0), EC 4.2.1.59
   (R)-3-Hydroxyhexanoyl-[acyl-carrier protein] => H2O + trans-Hex-2-enoyl-[acyl-carrier protein]  (cytosol)

85. enoyl-[acyl-carrier-protein] reductase (NADH) (n-C6:0), EC 1.3.1.9
   H+ + NADH + trans-Hex-2-enoyl-[acyl-carrier protein] => Hexanoyl-ACP (n-C6:0ACP) + NAD+  (cytosol)
   Genes: BLS55_RS04035

86. 3-oxoacyl-[acyl-carrier-protein] synthase (n-C8:0), EC 2.3.1.41
   H+ + Hexanoyl-ACP (n-C6:0ACP) + Malonyl-[acyl-carrier protein] => 3-Oxooctanoyl-[acyl-carrier protein] + acyl carrier protein + CO2  (cytosol)
   Genes: BLS55_RS07665 and BLS55_RS07680

87. 3-oxoacyl-[acyl-carrier-protein] reductase (n-C8:0), EC 1.1.1.100
   3-Oxooctanoyl-[acyl-carrier protein] + H+ + NADPH <=> (R)-3-Hydroxyoctanoyl-[acyl-carrier protein] + NADP+  (cytosol)
   Genes: BLS55_RS04970 or BLS55_RS07670 or BLS55_RS02335

88. 3-hydroxyacyl-[acyl-carrier-protein] dehydratase (n-C8:0), EC 4.2.1.59
   (R)-3-Hydroxyoctanoyl-[acyl-carrier protein] => H2O + trans-Oct-2-enoyl-[acyl-carrier protein]  (cytosol)

89. enoyl-[acyl-carrier-protein] reductase (NADH) (n-C8:0), EC 1.3.1.9
   H+ + NADH + trans-Oct-2-enoyl-[acyl-carrier protein] => NAD+ + Octanoyl-ACP (n-C8:0ACP)  (cytosol)
   Genes: BLS55_RS04035

90. 3-oxoacyl-[acyl-carrier-protein] synthase (n-C10:0), EC 2.3.1.41
   H+ + Malonyl-[acyl-carrier protein] + Octanoyl-ACP (n-C8:0ACP) => 3-Oxodecanoyl-[acyl-carrier protein] + acyl carrier protein + CO2  (cytosol)
   Genes: BLS55_RS07665 and BLS55_RS07680

91. 3-oxoacyl-[acyl-carrier-protein] reductase (n-C10:0), EC 1.1.1.100
   3-Oxodecanoyl-[acyl-carrier protein] + H+ + NADPH <=> (R)-3-Hydroxydecanoyl-[acyl-carrier protein] + NADP+  (cytosol)
   Genes: BLS55_RS02335 or BLS55_RS07670 or BLS55_RS04970

92. 3-hydroxyacyl-[acyl-carrier-protein] dehydratase (n-C10:0), EC 4.2.1.59
   (R)-3-Hydroxydecanoyl-[acyl-carrier protein] => H2O + trans-Dec-2-enoyl-[acyl-carrier protein]  (cytosol)

93. enoyl-[acyl-carrier-protein] reductase (NADH) (n-C10:0), EC 1.3.1.9
   H+ + NADH + trans-Dec-2-enoyl-[acyl-carrier protein] => Decanoyl-ACP (n-C10:0ACP) + NAD+  (cytosol)
   Genes: BLS55_RS04035

94. 3-oxoacyl-[acyl-carrier-protein] synthase (n-C12:0), EC 2.3.1.41
   Decanoyl-ACP (n-C10:0ACP) + H+ + Malonyl-[acyl-carrier protein] => 3-Oxododecanoyl-[acyl-carrier protein] + acyl carrier protein + CO2  (cytosol)
   Genes: BLS55_RS07665 and BLS55_RS07680

95. 3-oxoacyl-[acyl-carrier-protein] reductase (n-C12:0), EC 1.1.1.100
   3-Oxododecanoyl-[acyl-carrier protein] + H+ + NADPH <=> (R)-3-Hydroxydodecanoyl-[acyl-carrier protein] + NADP+  (cytosol)
   Genes: BLS55_RS02335 or BLS55_RS04970 or BLS55_RS07670

96. 3-hydroxyacyl-[acyl-carrier-protein] dehydratase (n-C12:0), EC 4.2.1.59
   (R)-3-Hydroxydodecanoyl-[acyl-carrier protein] => H2O + trans-Dodec-2-enoyl-[acyl-carrier protein]  (cytosol)

97. enoyl-[acyl-carrier-protein] reductase (NADH) (n-C12:0), EC 1.3.1.9
   H+ + NADH + trans-Dodec-2-enoyl-[acyl-carrier protein] => Dodecanoyl-ACP (n-C12:0ACP) + NAD+  (cytosol)
   Genes: BLS55_RS04035

98. 3-oxoacyl-[acyl-carrier-protein] synthase (n-C14:0), EC 2.3.1.41
   Dodecanoyl-ACP (n-C12:0ACP) + H+ + Malonyl-[acyl-carrier protein] => 3-Oxotetradecanoyl-[acyl-carrier protein] + acyl carrier protein + CO2  (cytosol)
   Genes: BLS55_RS07665 and BLS55_RS07680

99. 3-oxoacyl-[acyl-carrier-protein] reductase (n-C14:0), EC 1.1.1.100
   3-Oxotetradecanoyl-[acyl-carrier protein] + H+ + NADPH <=> (R)-3-Hydroxytetradecanoyl-[acyl-carrier protein] + NADP+  (cytosol)
   Genes: BLS55_RS02335 or BLS55_RS04970 or BLS55_RS07670

100. 3-hydroxyacyl-[acyl-carrier-protein] dehydratase (n-C14:0), EC 4.2.1.59
   (R)-3-Hydroxytetradecanoyl-[acyl-carrier protein] => H2O + trans-Tetradec-2-enoyl-[acyl-carrier protein]  (cytosol)

101. enoyl-[acyl-carrier-protein] reductase (NADH) (n-C14:0), EC 1.3.1.9
   H+ + NADH + trans-Tetradec-2-enoyl-[acyl-carrier protein] => Myristoyl-ACP (n-C14:0ACP) + NAD+  (cytosol)
   Genes: BLS55_RS04035

102. 3-oxoacyl-[acyl-carrier-protein] synthase (n-C16:0), EC 2.3.1.41
   H+ + Malonyl-[acyl-carrier protein] + Myristoyl-ACP (n-C14:0ACP) => 3-Oxohexadecanoyl-[acyl-carrier protein] + acyl carrier protein + CO2  (cytosol)
   Genes: BLS55_RS07665 and BLS55_RS07680

103. 3-oxoacyl-[acyl-carrier-protein] reductase (n-C16:0), EC 1.1.1.100
   3-Oxohexadecanoyl-[acyl-carrier protein] + H+ + NADPH <=> R-3-hydroxypalmitoyl-[acyl-carrier protein] + NADP+  (cytosol)
   Genes: BLS55_RS07670 or BLS55_RS04970 or BLS55_RS02335

104. 3-hydroxyacyl-[acyl-carrier-protein] dehydratase (n-C16:0), EC 4.2.1.59
   R-3-hydroxypalmitoyl-[acyl-carrier protein] => H2O + trans-Hexadec-2-enoyl-[acyl-carrier protein]  (cytosol)

105. enoyl-[acyl-carrier-protein] reductase (NADH) (n-C16:0), EC 1.3.1.9
   H+ + NADH + trans-Hexadec-2-enoyl-[acyl-carrier protein] => NAD+ + Palmitoyl-ACP (n-C16:0ACP)  (cytosol)
   Genes: BLS55_RS04035

106. 3-oxoacyl-[acyl-carrier-protein] synthase (n-C18:0), EC 2.3.1.41
   H+ + Malonyl-[acyl-carrier protein] + Palmitoyl-ACP (n-C16:0ACP) => 3-Oxooctadecanoyl-[acyl-carrier protein] + acyl carrier protein + CO2  (cytosol)
   Genes: BLS55_RS07680 and BLS55_RS07665

107. 3-oxoacyl-[acyl-carrier-protein] reductase (n-C18:0), EC 1.1.1.100
   3-Oxooctadecanoyl-[acyl-carrier protein] + H+ + NADPH <=> (R)-3-Hydroxyoctadecanoyl-[acyl-carrier protein] + NADP+  (cytosol)
   Genes: BLS55_RS04970 or BLS55_RS07670 or BLS55_RS02335

108. 3-hydroxyacyl-[acyl-carrier-protein] dehydratase (n-C18:0), EC 4.2.1.59
   (R)-3-Hydroxyoctadecanoyl-[acyl-carrier protein] => H2O + trans-octadec-2-enoyl-[acyl-carrier protein]  (cytosol)

109. enoyl-[acyl-carrier-protein] reductase (NADH) (n-C18:0), EC 1.3.1.9
   H+ + NADH + trans-octadec-2-enoyl-[acyl-carrier protein] => NAD+ + Octadecanoyl-ACP (n-C18:0ACP)  (cytosol)
   Genes: BLS55_RS04035

Subsystem: Fatty acid synthesis